Organism: Kaistella haifensis DSM 19056. Proteins placed by automatic annotation (unreviewed entries).

Sub-pathway: FAD from FMN
Step 1 of 1: FAD synthase (EC 2.7.7.2); riboflavin kinase (EC 2.7.1.26). Genes: AP75_04045 (A0A246BAX0)
  FMN + ATP + H(+) = FAD + diphosphate [RHEA:17237]
  riboflavin + ATP = FMN + ADP + H(+) [RHEA:14357]

Pathway: FAD biosynthesis (cofactor biosynthesis) in Kaistella haifensis DSM 19056.
